Cofactor and Prosthetic Group Biosynthesis in Marinilabilia salmonicolor JCM 21150
Subsystem of EMBL GEMs Marinilabilia salmonicolor JCM 21150, a genome-scale metabolic model of Marinilabilia salmonicolor JCM 21150. It holds 118 reactions and 106 genes.
The model file names no subsystems; reactions are grouped by the subsystem or pathway that their identifiers have in BiGG, VMH, KEGG or MetaCyc, so a group may be only a fragment of its pathway.

1. 4-amino-4-deoxychorismate synthase (ADCS), EC 2.6.1.85
   Chorismate + L-Glutamine → 4-amino-4-deoxychorismate + L-Glutamate  (cytosol)
   Genes: WP_010663267.1 and WP_010664359.1

2. 4-aminobenzoate synthase (ADCL), EC 4.1.3.38
   4-amino-4-deoxychorismate → 4-Aminobenzoate + H+ + Pyruvate  (cytosol)
   Genes: WP_010664046.1 or WP_010664542.1

3. Dihydropteroate synthase (DHPS2), EC 2.5.1.15
   4-Aminobenzoate + 6-hydroxymethyl-dihydropterin pyrophosphate → Dihydropteroate + Diphosphate  (cytosol)
   Genes: WP_010665045.1

4. Dihydrofolate synthase (DHFS), EC 6.3.2.17
   ATP + Dihydropteroate + L-Glutamate → ADP + 7,8-Dihydrofolate + H+ + Phosphate  (cytosol)
   Genes: WP_010664501.1

5. Dihydrofolate reductase (DHFR), EC 1.5.1.3
   7,8-Dihydrofolate + H+ + Nicotinamide adenine dinucleotide phosphate - reduced ⇌ Nicotinamide adenine dinucleotide phosphate + 5,6,7,8-Tetrahydrofolate  (cytosol)
   Genes: WP_010662006.1 or WP_010663838.1

6. 1-deoxy-D-xylulose 5-phosphate synthase (DXPS), EC 2.2.1.7
   Glyceraldehyde 3-phosphate + H+ + Pyruvate → CO2 + 1-deoxy-D-xylulose 5-phosphate  (cytosol)
   Genes: WP_010662295.1

7. 1-deoxy-D-xylulose reductoisomerase (DXPRIi), EC 1.1.1.267
   1-deoxy-D-xylulose 5-phosphate + H+ + Nicotinamide adenine dinucleotide phosphate - reduced → 2-C-methyl-D-erythritol 4-phosphate + Nicotinamide adenine dinucleotide phosphate  (cytosol)
   Genes: WP_010665541.1

8. 2-C-methyl-D-erythritol 4-phosphate cytidylyltransferase (MEPCT), EC 2.7.7.60
   2-C-methyl-D-erythritol 4-phosphate + CTP + H+ → 4-(cytidine 5'-diphospho)-2-C-methyl-D-erythritol + Diphosphate  (cytosol)
   Genes: WP_010661996.1

9. 4-(cytidine 5'-diphospho)-2-C-methyl-D-erythritol kinase (CDPMEK), EC 2.7.1.148
   4-(cytidine 5'-diphospho)-2-C-methyl-D-erythritol + ATP → 2-phospho-4-(cytidine 5'-diphospho)-2-C-methyl-D-erythritol + ADP + H+  (cytosol)
   Genes: WP_010663515.1

10. 2-C-methyl-D-erythritol 2,4-cyclodiphosphate synthase (MECDPS), EC 4.6.1.12
   2-phospho-4-(cytidine 5'-diphospho)-2-C-methyl-D-erythritol → 2-C-methyl-D-erythritol 2,4-cyclodiphosphate + CMP  (cytosol)
   Genes: WP_010664517.1

11. 2C-methyl-D-erythritol 2,4 cyclodiphosphate dehydratase (MECDPDH5)
   2-C-methyl-D-erythritol 2,4-cyclodiphosphate + 2 Flavodoxin reduced + H+ → 2 Flavodoxin semi oxidized + 1-hydroxy-2-methyl-2-(E)-butenyl 4-diphosphate + H2O  (cytosol)

12. 1-hydroxy-2-methyl-2-(E)-butenyl 4-diphosphate reductase (dmpp) (DMPPS), EC 1.17.1.2
   H+ + 1-hydroxy-2-methyl-2-(E)-butenyl 4-diphosphate + Nicotinamide adenine dinucleotide - reduced → Dimethylallyl diphosphate + H2O + Nicotinamide adenine dinucleotide  (cytosol)
   Genes: WP_010662033.1 or WP_010665027.1

13. Dimethylallyltranstransferase (DMATT), EC 2.5.1.1
   Dimethylallyl diphosphate + Isopentenyl diphosphate → Geranyl diphosphate + Diphosphate  (cytosol)
   Genes: WP_010662167.1 or WP_010662258.1

14. Geranyltranstransferase (GRTT), EC 2.5.1.10
   Geranyl diphosphate + Isopentenyl diphosphate → Farnesyl diphosphate + Diphosphate  (cytosol)
   Genes: WP_010662167.1 or WP_010662258.1 or WP_010665254.1

15. Octaprenyl pyrophosphate synthase (OCTDPS), EC 2.5.1.90
   Farnesyl diphosphate + 5 Isopentenyl diphosphate → All-trans-Octaprenyl diphosphate + 5 Diphosphate  (cytosol)
   Genes: WP_010662258.1 or WP_010664088.1

16. 1,4-dihydroxy-2-naphthoate octaprenyltransferase (DHNAOT4), EC 2.5.1.74
   1,4-Dihydroxy-2-naphthoate + H+ + All-trans-Octaprenyl diphosphate → 2-Demethylmenaquinol 8 + CO2 + Diphosphate  (cytosol)
   Genes: WP_010664115.1

17. S-adenosylmethione:2-demthylmenaquinole methyltransferase (menaquinone 8) (AMMQLT8), EC 2.1.1.163
   2-Demethylmenaquinol 8 + S-Adenosyl-L-methionine → S-Adenosyl-L-homocysteine + H+ + Menaquinol 8  (cytosol)
   Genes: WP_010663874.1 or WP_010664138.1

18. Undecaprenyl diphosphate synthase (UDCPDPS), EC 2.5.1, 2.5.1.31, 2.5.1.
   Farnesyl diphosphate + 8 Isopentenyl diphosphate → 8 Diphosphate + Undecaprenyl diphosphate  (cytosol)
   Genes: WP_010664462.1

19. Isopentenyl-diphosphate D-isomerase (IPDDI), EC 5.3.3.2
   Isopentenyl diphosphate ⇌ Dimethylallyl diphosphate  (cytosol)
   Genes: WP_010661917.1 or WP_010662768.1

20. 1-hydroxy-2-methyl-2-(E)-butenyl 4-diphosphate reductase (ipdp) (IPDPS), EC 1.17.1.2
   H+ + 1-hydroxy-2-methyl-2-(E)-butenyl 4-diphosphate + Nicotinamide adenine dinucleotide - reduced → H2O + Isopentenyl diphosphate + Nicotinamide adenine dinucleotide  (cytosol)
   Genes: WP_010662033.1 or WP_010665027.1

21. Pyridoxine 5'-phosphate synthase (PDX5PS)
   1-deoxy-D-xylulose 5-phosphate + Nicotinamide adenine dinucleotide + O-Phospho-4-hydroxy-L-threonine → CO2 + H+ + 2 H2O + Nicotinamide adenine dinucleotide - reduced + Pyridoxine 5'-phosphate + Phosphate  (cytosol)
   Genes: WP_010665534.1 or (WP_010664466.1 and WP_010665534.1)

22. Pyridoxine 5'-phosphate oxidase (PDX5POi), EC 1.4.3.5
   O2 + Pyridoxine 5'-phosphate → Hydrogen peroxide + Pyridoxal 5'-phosphate  (cytosol)
   Genes: WP_025006688.1

23. D-alanine transaminase (ALATA_D2)
   D-Alanine + Pyridoxal 5'-phosphate → Pyridoxamine 5'-phosphate + Pyruvate  (cytosol)
   Genes: WP_010663087.1

24. Hypothetical enyme (HYPOE), EC 3.1.3.74
   H2O + Pyridoxamine 5'-phosphate → Phosphate + Pyridoxamine  (cytosol)

25. Pyridoxamine 5'-phosphate oxidase (PYAM5PO), EC 1.4.3.5
   H2O + O2 + Pyridoxamine 5'-phosphate → Hydrogen peroxide + Ammonium + Pyridoxal 5'-phosphate  (cytosol)
   Genes: WP_025006688.1

26. Alanine transaminase (ALATA_L2)
   L-Alanine + Pyridoxal 5'-phosphate → Pyridoxamine 5'-phosphate + Pyruvate  (cytosol)
   Genes: WP_010663087.1

27. Thiazole phosphate synthesis (THZPSN)
   ATP + L-Cysteine + 1-deoxy-D-xylulose 5-phosphate + L-Tyrosine → 4-Methyl-5-(2-phosphoethyl)-thiazole + L-Alanine + AMP + CO2 + H+ + H2O + Diphosphate + 4-Hydroxy-benzyl alcohol  (cytosol)
   Genes: WP_010662854.1 or WP_010665322.1

28. Thiamine-phosphate diphosphorylase (TMPPP), EC 2.5.1.3
   2-Methyl-4-amino-5-hydroxymethylpyrimidine diphosphate + 4-Methyl-5-(2-phosphoethyl)-thiazole + H+ → Diphosphate + Thiamin monophosphate  (cytosol)
   Genes: WP_010662570.1 or WP_010663591.1 or WP_036163774.1

29. Thiamine-phosphate kinase (TMPK), EC 2.7.4.16
   ATP + Thiamin monophosphate → ADP + Thiamine diphosphate  (cytosol)
   Genes: WP_010662854.1

30. 2-oxoglutarate decarboxylase (OXGDC2), EC 4.1.1.71
   2-Oxoglutarate + H+ + Thiamine diphosphate → CO2 + Succinate semialdehyde-thiamin diphosphate anion  (cytosol)

31. 2-succinyl-6-hydroxy-2,4-cyclohexadiene 1-carboxylate synthase (SHCHCS2)
   Isochorismate + Succinate semialdehyde-thiamin diphosphate anion → 2-Succinyl-6-hydroxy-2,4-cyclohexadiene-1-carboxylate + Pyruvate + Thiamine diphosphate  (cytosol)
   Genes: WP_010663749.1

32. O-succinylbenzoate-CoA synthase (SUCBZS), EC 4.2.1.113
   2-Succinyl-6-hydroxy-2,4-cyclohexadiene-1-carboxylate → H2O + O-Succinylbenzoate  (cytosol)
   Genes: WP_010664116.1

33. O-succinylbenzoate-CoA ligase (SUCBZL), EC 6.2.1.26
   ATP + Coenzyme A + O-Succinylbenzoate → AMP + Diphosphate + O-Succinylbenzoyl-CoA  (cytosol)
   Genes: WP_010664117.1

34. 1,4-dihydroxy-2-napthoyl-CoA synthase (DHNCOAS)
   H+ + O-Succinylbenzoyl-CoA → 1,4-dihydroxy-2-napthoyl-CoA + H2O  (cytosol)
   Genes: WP_010663750.1

35. 1,4-dihydroxy-2-napthoyl-CoA thioesterase (DHNCOAT)
   1,4-dihydroxy-2-napthoyl-CoA + H2O → Coenzyme A + 1,4-Dihydroxy-2-naphthoate + H+  (cytosol)

36. Naphthoate synthase (NPHS), EC 4.1.3.36
   O-Succinylbenzoyl-CoA → Coenzyme A + 1,4-Dihydroxy-2-naphthoate  (cytosol)
   Genes: WP_010663750.1

37. Acidphosphatase (THMDP), EC 3.1.3.2
   2 H2O + Thiamine diphosphate → H+ + 2 Phosphate + Thiamin  (cytosol)

38. Glutamyl-tRNA synthetase (GLUTRS), EC 6.1.1.24
   ATP + L-Glutamate + TRNA (Glu) → AMP + L-Glutamyl-tRNA(Glu) + Diphosphate  (cytosol)
   Genes: WP_010664215.1

39. Glutamyl-tRNA reductase (GLUTRR), EC 1.2.1.70
   L-Glutamyl-tRNA(Glu) + H+ + Nicotinamide adenine dinucleotide phosphate - reduced → L-Glutamate 1-semialdehyde + Nicotinamide adenine dinucleotide phosphate + TRNA (Glu)  (cytosol)
   Genes: WP_010663156.1

40. Glutamate-1-semialdehyde aminotransferase (G1SAT), EC 5.4.3.8
   L-Glutamate 1-semialdehyde ⇌ 5-Amino-4-oxopentanoate  (cytosol)
   Genes: WP_010663152.1

41. Porphobilinogen synthase (PPBNGS), EC 4.2.1.24
   2 5-Amino-4-oxopentanoate → H+ + 2 H2O + Porphobilinogen  (cytosol)
   Genes: WP_025006919.1

42. Hydroxymethylbilane synthase (HMBS), EC 4.3.1.8
   H2O + 4 Porphobilinogen → Hydroxymethylbilane + 4 Ammonium  (cytosol)
   Genes: WP_010663155.1

43. Uroporphyrinogen-III synthase (UPP3S), EC 4.2.1.75
   Hydroxymethylbilane → H2O + Uroporphyrinogen III  (cytosol)
   Genes: WP_010663154.1

44. Uroporphyrinogen methyltransferase (UPP3MT), EC 2.1.1.107
   2 S-Adenosyl-L-methionine + Uroporphyrinogen III → 2 S-Adenosyl-L-homocysteine + Dihydrosirohydrochlorin + H+  (cytosol)
   Genes: WP_010663940.1

45. Sirohydrochlorin dehydrogenase (NAD) (SHCHD2), EC 1.3.1.76
   Dihydrosirohydrochlorin + Nicotinamide adenine dinucleotide → H+ + Nicotinamide adenine dinucleotide - reduced + Sirohydrochlorin  (cytosol)
   Genes: WP_010663940.1

46. Sirohydrochlorin ferrochelatase (SHCHF), EC 4.99.1.4
   Fe2+ + Sirohydrochlorin → 3 H+ + Siroheme  (cytosol)
   Genes: WP_010663940.1

47. Uroporphyrinogen decarboxylase (uroporphyrinogen III) (UPPDC1), EC 4.1.1.37
   4 H+ + Uroporphyrinogen III → 4 CO2 + Coproporphyrinogen III  (cytosol)
   Genes: WP_010663151.1

48. Coproporphyrinogen oxidase (O2 required) (CPPPGO), EC 1.3.3.3
   Coproporphyrinogen III + 2 H+ + O2 → 2 CO2 + 2 H2O + Protoporphyrinogen IX  (cytosol)
   Genes: WP_025006670.1

49. Protoporphyrinogen oxidase (aerobic) (PPPGO), EC 1.3.3.4
   1.5 O2 + Protoporphyrinogen IX → 3 H2O + Protoporphyrin  (cytosol)
   Genes: WP_010662036.1 or WP_010665401.1

50. Ferrochelatase (FCLT), EC 4.99.1.1
   Fe2+ + Protoporphyrin → 2 H+ + Protoheme  (cytosol)
   Genes: WP_010663619.1

51. Protoporphyrinogen oxidase (anaerobic) (PPPGO3), EC 1.3.3.4
   3 Fumarate + Protoporphyrinogen IX → Protoporphyrin + 3 Succinate  (cytosol)
   Genes: WP_010665401.1

52. Oxygen Independent coproporphyrinogen-III oxidase (CPPPGO2), EC 1.3.99.22
   2 S-Adenosyl-L-methionine + Coproporphyrinogen III → 2 CO2 + 2 5'-Deoxyadenosine + 2 L-Methionine + Protoporphyrinogen IX  (cytosol)
   Genes: WP_010661906.1

53. 5'-deoxyadenosine nuclosidase (5DOAN)
   5'-Deoxyadenosine + H2O → 5'-deoxyribose + Adenine  (cytosol)

54. O-Phospho-4-hydroxy-L-threonine:2-oxoglutarate aminotransferase (OHPBAT), EC 2.6.1.52
   L-Glutamate + 2-Oxo-3-hydroxy-4-phosphobutanoate ⇌ 2-Oxoglutarate + O-Phospho-4-hydroxy-L-threonine  (cytosol)
   Genes: WP_010664125.1

55. 4-Hydroxy-L-threonine synthase (4HTHRS), EC 4.2.3.1
   H2O + O-Phospho-4-hydroxy-L-threonine → 4-Hydroxy-L-threonine + Phosphate  (cytosol)
   Genes: WP_010662804.1

56. 4-Hydroxy-L-threonine kinase (4HTHRK), EC 2.7.1
   4-Hydroxy-L-threonine + ATP → ADP + H+ + O-Phospho-4-hydroxy-L-threonine  (cytosol)

57. 4-amino-2-methyl-5-phosphomethylpyrimidine synthetase (AMPMS2)
   5-amino-1-(5-phospho-D-ribosyl)imidazole + H2O + Nicotinamide adenine dinucleotide → 4-Amino-2-methyl-5-phosphomethylpyrimidine + 2 Formate + 3 H+ + Nicotinamide adenine dinucleotide - reduced  (cytosol)
   Genes: WP_025006774.1

58. Phosphomethylpyrimidine kinase (PMPK), EC 2.7.4.7
   4-Amino-2-methyl-5-phosphomethylpyrimidine + ATP → 2-Methyl-4-amino-5-hydroxymethylpyrimidine diphosphate + ADP  (cytosol)
   Genes: WP_036163774.1

59. Aspartate 1-decarboxylase (ASP1DC), EC 4.1.1.15
   L-Aspartate + H+ → Beta-Alanine + CO2  (cytosol)
   Genes: WP_010663430.1 or WP_010665157.1

60. Pantothenate synthase (PANTS), EC 6.3.2.1
   Beta-Alanine + ATP + (R)-Pantoate → AMP + H+ + (R)-Pantothenate + Diphosphate  (cytosol)
   Genes: WP_025007098.1

61. Pantothenate kinase (PNTK), EC 2.7.1.33
   ATP + (R)-Pantothenate → D-4'-Phosphopantothenate + ADP + H+  (cytosol)
   Genes: WP_010663099.1 or WP_010664469.1

62. Phosphopantothenate-cysteine ligase (PPNCL2), EC 6.3.2.5
   D-4'-Phosphopantothenate + CTP + L-Cysteine → N-((R)-4-Phosphopantothenoyl)-L-cysteine + CMP + H+ + Diphosphate  (cytosol)
   Genes: WP_010662474.1

63. Phosphopantothenoylcysteine decarboxylase (PPCDC), EC 4.1.1.36
   N-((R)-4-Phosphopantothenoyl)-L-cysteine + H+ → CO2 + Pantetheine 4'-phosphate  (cytosol)
   Genes: WP_010662474.1

64. Pantetheine-phosphate adenylyltransferase (PTPATi), EC 2.7.7.3
   ATP + H+ + Pantetheine 4'-phosphate → Dephospho-CoA + Diphosphate  (cytosol)
   Genes: WP_010663351.1

65. Dephospho-CoA kinase (DPCOAK), EC 2.7.1.24
   ATP + Dephospho-CoA → ADP + Coenzyme A + H+  (cytosol)
   Genes: WP_010665008.1

66. L-aspartate oxidase (ASPO6), EC 1.4.3.16
   L-Aspartate + O2 → H+ + Hydrogen peroxide + Iminoaspartate  (cytosol)

67. Quinolinate synthase (QULNS), EC 2.5.1.72
   Dihydroxyacetone phosphate + Iminoaspartate → 2 H2O + Phosphate + Quinolinate  (cytosol)
   Genes: WP_010662241.1

68. Nicotinate-nucleotide diphosphorylase (carboxylating) (NNDPR), EC 2.4.2.19
   2 H+ + 5-Phospho-alpha-D-ribose 1-diphosphate + Quinolinate → CO2 + Nicotinate D-ribonucleotide + Diphosphate  (cytosol)
   Genes: WP_010664197.1

69. Biotin synthase (BTS3r), EC 2.8.1.6
   Dethiobiotin + 2 Sulfur ⇌ Biotin + Hydrogen sulfide  (cytosol)
   Genes: WP_010662748.1

70. 3,4-Dihydroxy-2-butanone-4-phosphate synthase (DB4PS), EC 4.1.99.12
   D-Ribulose 5-phosphate → 3,4-dihydroxy-2-butanone 4-phosphate + Formate + H+  (cytosol)
   Genes: WP_010665365.1

71. Riboflavin synthase (RBFSa), EC 2.5.1.78
   4-(1-D-Ribitylamino)-5-aminouracil + 3,4-dihydroxy-2-butanone 4-phosphate → 6,7-Dimethyl-8-(1-D-ribityl)lumazine + 2 H2O + Phosphate  (cytosol)
   Genes: WP_010663658.1 or (WP_010663658.1 and WP_010665134.1)

72. Riboflavin synthase (RBFSb), EC 2.5.1.9
   2 6,7-Dimethyl-8-(1-D-ribityl)lumazine → 4-(1-D-Ribitylamino)-5-aminouracil + Riboflavin  (cytosol)
   Genes: WP_010663658.1 or (WP_010663658.1 and WP_010665134.1)

73. Riboflavin kinase (RBFK), EC 2.7.1.26
   ATP + Riboflavin → ADP + FMN + H+  (cytosol)
   Genes: WP_010662079.1

74. FMN adenylyltransferase (FMNAT), EC 2.7.7.2
   ATP + FMN + H+ → Flavin adenine dinucleotide oxidized + Diphosphate  (cytosol)
   Genes: WP_010662079.1

75. Erythrose 4-phosphate dehydrogenase (E4PD), EC 1.2.1.72
   D-Erythrose 4-phosphate + H2O + Nicotinamide adenine dinucleotide ⇌ 4-Phospho-D-erythronate + 2 H+ + Nicotinamide adenine dinucleotide - reduced  (cytosol)
   Genes: WP_010663929.1

76. Erythronate 4-phosphate (4per) dehydrogenase (PERD), EC 1.1.1.290
   4-Phospho-D-erythronate + Nicotinamide adenine dinucleotide ⇌ H+ + Nicotinamide adenine dinucleotide - reduced + 2-Oxo-3-hydroxy-4-phosphobutanoate  (cytosol)
   Genes: WP_010661976.1 or WP_029510605.1

77. FAD reductase (FADRx), EC 1.5.1.45
   Flavin adenine dinucleotide oxidized + H+ + Nicotinamide adenine dinucleotide - reduced → Flavin adenine dinucleotide reduced + Nicotinamide adenine dinucleotide  (cytosol)
   Genes: WP_010663590.1

78. GDP diphosphokinase (GDPDPK), EC 2.7.6.5
   ATP + GDP → AMP + H+ + Guanosine 3',5'-bis(diphosphate)  (cytosol)
   Genes: WP_010664431.1

79. Guanosine-3',5'-bis(diphosphate) 3'-diphosphatase (PPGPPDP), EC 3.1.7.2
   H2O + Guanosine 3',5'-bis(diphosphate) → GDP + Diphosphate  (cytosol)
   Genes: WP_010662829.1 or WP_010664431.1

80. GTP cyclohydrolase I (GTPCI), EC 3.5.4.16
   GTP + H2O → 2-Amino-4-hydroxy-6-(erythro-1,2,3-trihydroxypropyl)dihydropteridine triphosphate + Formate + H+  (cytosol)
   Genes: WP_010664329.1 or WP_010664566.1

81. Dihydroneopterin triphosphate pyrophosphatase (DNTPPA), EC 3.6.1.67
   2-Amino-4-hydroxy-6-(erythro-1,2,3-trihydroxypropyl)dihydropteridine triphosphate + H2O → Dihydroneopterin monophosphate + H+ + Diphosphate  (cytosol)
   Genes: WP_010662281.1 or WP_010663365.1 or WP_025006820.1

82. Dihydroneopterin monophosphate dephosphorylase (DNMPPA), EC 3.6.1.-
   Dihydroneopterin monophosphate + H2O → Dihydroneopterin + Phosphate  (cytosol)
   Genes: WP_025006820.1

83. Dihydroneopterin aldolase reversible (DHNPA2r), EC 4.1.2.25
   Dihydroneopterin ⇌ 6-hydroxymethyl dihydropterin + Glycolaldehyde  (cytosol)
   Genes: WP_010663443.1 or WP_010664211.1

84. 6-hydroxymethyl-dihydropterin pyrophosphokinase (HPPK2), EC 2.7.6.3
   6-hydroxymethyl dihydropterin + ATP → 6-hydroxymethyl-dihydropterin pyrophosphate + AMP + H+  (cytosol)
   Genes: WP_010664881.1

85. GTP cyclohydrolase II (25drapp) (GTPCII2), EC 3.5.4.25
   GTP + 3 H2O → 2,5-Diamino-6-(ribosylamino)-4-(3H)-pyrimidinone 5'-phosphate + Formate + 2 H+ + Diphosphate  (cytosol)
   Genes: WP_010665365.1

86. Diaminohydroxyphosphoribosylaminopryrimidine deaminase (25drapp) (DHPPDA2), EC 3.5.4.26
   2,5-Diamino-6-(ribosylamino)-4-(3H)-pyrimidinone 5'-phosphate + H+ + H2O → 5-Amino-6-(5'-phosphoribosylamino)uracil + Ammonium  (cytosol)
   Genes: WP_010662037.1

87. 5-amino-6-(5-phosphoribosylamino)uracil reductase (APRAUR), EC 1.1.1.193
   5-Amino-6-(5'-phosphoribosylamino)uracil + H+ + Nicotinamide adenine dinucleotide phosphate - reduced → 5-Amino-6-(5'-phosphoribitylamino)uracil + Nicotinamide adenine dinucleotide phosphate  (cytosol)
   Genes: WP_010662037.1

88. Pyrimidine phosphatase (PMDPHT), EC 3.1.3.-
   5-Amino-6-(5'-phosphoribitylamino)uracil + H2O → 4-(1-D-Ribitylamino)-5-aminouracil + Phosphate  (cytosol)

89. GTP diphosphokinase (GTPDPK), EC 2.7.6.5
   ATP + GTP → AMP + Guanosine 3'-diphosphate 5'-triphosphate + H+  (cytosol)
   Genes: WP_010664431.1

90. Guanosine 3'-diphosphate 5'-triphosphate 3'-diphosphatase (GDPTPDP), EC 3.1.7.2
   Guanosine 3'-diphosphate 5'-triphosphate + H2O → GTP + Diphosphate  (cytosol)
   Genes: WP_010662829.1

91. Hydroxyethylthiazole kinase (HETZK), EC 2.7.1.50
   4-Methyl-5-(2-hydroxyethyl)-thiazole + ATP → 4-Methyl-5-(2-phosphoethyl)-thiazole + ADP + H+  (cytosol)
   Genes: WP_010663590.1

92. Hydroxymethylpyrimidine kinase (ATP) (HMPK1), EC 2.7.1.49
   4-Amino-5-hydroxymethyl-2-methylpyrimidine + ATP → 4-Amino-2-methyl-5-phosphomethylpyrimidine + ADP + H+  (cytosol)
   Genes: WP_036163774.1

93. Isochorismate synthase (ICHORS), EC 5.4.4.2
   Chorismate ⇌ Isochorismate  (cytosol)
   Genes: WP_010663748.1

94. Lipoyl(octanoyl) transferase (LIPOCT)
   H+ + Octanoyl-ACP (n-C8:0ACP) → Acyl carrier protein + Octanoate (protein bound)  (cytosol)
   Genes: WP_010663394.1

95. Lipoate synthase (LIPOS)
   [4Fe-4S] iron-sulfur cluster + 2 S-Adenosyl-L-methionine + H+ + Nicotinamide adenine dinucleotide + Octanoate (protein bound) → [2Fe-2S] iron-sulfur cluster + 2 5'-Deoxyadenosine + 2 Fe2+ + Lipoate (protein bound) + 2 L-Methionine + Nicotinamide adenine dinucleotide - reduced  (cytosol)
   Genes: WP_010663395.1

96. Biotin synthase (BTS5)
   [2Fe-2S] iron-sulfur cluster + S-Adenosyl-L-methionine + Dethiobiotin → [2Fe-1S] desulfurated iron-sulfur cluster + Biotin + 5'-Deoxyadenosine + H+ + L-Methionine  (cytosol)

97. ISC [2Fe-2S] regeneration (I2FE2SR)
   [2Fe-1S] desulfurated iron-sulfur cluster + IscS with bound sulfur + IscU scaffold protein → 4 H+ + IscS sulfur acceptor protein + IscU with bound [2Fe-2S] cluster  (cytosol)
   Genes: WP_010663161.1 and WP_025007305.1

98. ISC Cysteine desulfuration (ICYSDS)
   L-Cysteine + IscS sulfur acceptor protein → L-Alanine + IscS with bound sulfur  (cytosol)
   Genes: WP_010663161.1

99. ISC [2Fe-2S] Synthesis II (I2FE2SS2)
   Flavin adenine dinucleotide reduced + 2 Fe2+ + 2 IscS with bound sulfur + IscU with bound [2Fe-2S] cluster → Flavin adenine dinucleotide oxidized + 6 H+ + 2 IscS sulfur acceptor protein + IscU with two bound [2Fe-2S] clusters  (cytosol)
   Genes: WP_010663161.1 and WP_025007305.1

100. ISC [4Fe-4S] Reduction (I4FE4SR)
   Flavin adenine dinucleotide reduced + 2 H+ + IscU with two bound [2Fe-2S] clusters → Flavin adenine dinucleotide oxidized + IscU with bound [4Fe-4S] cluster  (cytosol)
   Genes: WP_010663161.1 and WP_025007305.1

101. ISC [4Fe-4S] Transfer (I4FE4ST)
   4 H+ + IscU with bound [4Fe-4S] cluster → [4Fe-4S] iron-sulfur cluster + IscU scaffold protein  (cytosol)
   Genes: WP_010663161.1 and WP_025007305.1

102. Iron-sulfur cluster damage (peroxide, spontaneous) (FESD1s)
   2 [4Fe-4S] iron-sulfur cluster + 2 H+ + Hydrogen peroxide → 2 [3Fe-4S] damaged iron-sulfur cluster + 2 Fe3+ + 2 H2O  (cytosol)
   Genes: none (spontaneous)

103. Iron-sulfur cluster repair (FESR)
   [3Fe-4S] damaged iron-sulfur cluster + Fe2+ → [4Fe-4S] iron-sulfur cluster  (cytosol)
   Genes: WP_010665116.1

104. ISC [2Fe-2S] Transfer (I2FE2ST)
   4 H+ + IscU with bound [2Fe-2S] cluster → [2Fe-2S] iron-sulfur cluster + IscU scaffold protein  (cytosol)
   Genes: WP_010663161.1 and WP_025007305.1

105. SUF [2Fe-2S] regeneration (S2FE2SR)
   [2Fe-1S] desulfurated iron-sulfur cluster + ATP + H2O + SufBCD scaffold complex + SufSE with bound sulfur → ADP + 5 H+ + Phosphate + SufBCD with bound [2Fe-2S] cluster + SufSE sulfur acceptor complex  (cytosol)
   Genes: WP_010665518.1 and WP_010665519.1 and WP_010665520.1 and WP_010665521.1 and WP_010665522.1

106. SUF [2Fe-2S] Transfer (S2FE2ST)
   4 H+ + SufBCD with bound [2Fe-2S] cluster → [2Fe-2S] iron-sulfur cluster + SufBCD scaffold complex  (cytosol)

107. SUF Cysteine desulfuration (SCYSDS)
   L-Cysteine + SufSE sulfur acceptor complex → L-Alanine + SufSE with bound sulfur  (cytosol)
   Genes: WP_010665518.1 and WP_010665519.1

108. 3-methyl-2-oxobutanoate hydroxymethyltransferase (MOHMT), EC 2.1.2.11
   3-Methyl-2-oxobutanoate + H2O + 5,10-Methylenetetrahydrofolate → 2-Dehydropantoate + 5,6,7,8-Tetrahydrofolate  (cytosol)
   Genes: WP_010665403.1

109. 2-dehydropantoate 2-reductase (DPR), EC 1.1.1.169
   2-Dehydropantoate + H+ + Nicotinamide adenine dinucleotide phosphate - reduced → Nicotinamide adenine dinucleotide phosphate + (R)-Pantoate  (cytosol)
   Genes: WP_010665324.1

110. NAD diphosphatase (NADDP), EC 3.6.1.9
   H2O + Nicotinamide adenine dinucleotide → AMP + 2 H+ + NMN  (cytosol)
   Genes: WP_010665201.1 or WP_025007274.1

111. Nicotinamide-nucleotide adenylyltransferase (NMNAT), EC 2.7.7.18
   ATP + H+ + NMN → Nicotinamide adenine dinucleotide + Diphosphate  (cytosol)
   Genes: WP_010664382.1 or WP_010665020.1 or WP_010665201.1

112. NAD kinase (NADK), EC 2.7.1.23
   ATP + Nicotinamide adenine dinucleotide → ADP + H+ + Nicotinamide adenine dinucleotide phosphate  (cytosol)
   Genes: WP_010664464.1

113. NAD synthase (nh3) (NADS1), EC 6.3.1.5
   ATP + Deamino-NAD+ + Ammonium → AMP + H+ + Nicotinamide adenine dinucleotide + Diphosphate  (cytosol)
   Genes: WP_010662712.1

114. Nicotinamidase (NNAM), EC 3.5.1.19
   H2O + Nicotinamide → Nicotinate + Ammonium  (cytosol)
   Genes: WP_010663095.1

115. Nicotinic acid mononucleotide pyrophosphorylase (NAMNPP), EC 6.3.4.21
   ATP + H2O + Nicotinate + 5-Phospho-alpha-D-ribose 1-diphosphate → ADP + Nicotinate D-ribonucleotide + Phosphate + Diphosphate  (cytosol)
   Genes: WP_010663094.1

116. Octanoate non-lipoylated apo domain ligase (OCTNLL)
   ATP + H+ + Octanoate (n-C8:0) → AMP + Octanoate (protein bound) + Diphosphate  (cytosol)
   Genes: WP_010662254.1

117. Pyridoxal kinase (PYDXK), EC 2.7.1.35
   ATP + Pyridoxal → ADP + H+ + Pyridoxal 5'-phosphate  (cytosol)

118. Ribosylnicotinamide kinase (RNMK), EC 2.7.1.22
   ATP + N Ribosylnicotinamide C11H15N2O5 → ADP + H+ + NMN  (cytosol)
   Genes: WP_010665020.1

Genes: WP_010662804.1, WP_010664046.1, WP_010664542.1, WP_010663267.1, WP_010664359.1, WP_010663087.1, WP_010663874.1, WP_010664138.1, WP_025006774.1, WP_010662037.1, WP_010663430.1, WP_010665157.1, WP_010662748.1, WP_010663515.1, WP_025006670.1, WP_010661906.1, WP_010665365.1, WP_010662006.1, WP_010663838.1, WP_010664501.1, WP_010664115.1, WP_010663750.1, WP_010663443.1, WP_010664211.1, WP_010665045.1, WP_010662167.1, WP_010662258.1, WP_010662033.1, WP_010665027.1, WP_025006820.1, WP_010662281.1, WP_010663365.1, WP_010665008.1, WP_010665324.1, WP_010665541.1, WP_010662295.1, WP_010663929.1, WP_010663590.1, WP_010663619.1, WP_010665116.1, WP_010662079.1, WP_010663152.1, WP_010664431.1, WP_010662829.1, WP_010663156.1, WP_010664215.1, WP_010665254.1, WP_010664329.1, WP_010664566.1, WP_010663155.1, WP_036163774.1, WP_010664881.1, WP_010663161.1, WP_025007305.1, WP_010663748.1, WP_010661917.1, WP_010662768.1, WP_010663394.1, WP_010663395.1, WP_010664517.1, WP_010661996.1, WP_010665403.1, WP_010665201.1, WP_025007274.1, WP_010664464.1, WP_010662712.1, WP_010663094.1, WP_010664382.1, WP_010665020.1, WP_010663095.1, WP_010664197.1, WP_010664088.1, WP_010662254.1, WP_010664125.1, WP_025007098.1, WP_025006688.1, WP_010665534.1, WP_010664466.1, WP_010661976.1, WP_029510605.1, WP_010663099.1, WP_010664469.1, WP_025006919.1, WP_010662474.1, WP_010662036.1, WP_010665401.1, WP_010663351.1, WP_010662241.1, WP_010663658.1, WP_010665134.1, WP_010665518.1, WP_010665519.1, WP_010665520.1, WP_010665521.1, WP_010665522.1, WP_010663749.1, WP_010663940.1, WP_010664117.1, WP_010664116.1, WP_010662854.1, WP_010665322.1, WP_010662570.1, WP_010663591.1, WP_010664462.1, WP_010663154.1, WP_010663151.1